Dimethylallyl diphosphate biosynthesis in Aurantiacibacter gangjinensis

Class: Isoprenoid biosynthesis. Proteins placed by automatic annotation (unreviewed entries).

Sub-pathway: dimethylallyl diphosphate from (2E)-4-hydroxy-3-methylbutenyl diphosphate
Step 1 of 1: 4-hydroxy-3-methylbut-2-enyl diphosphate reductase (EC 1.17.7.4). Genes: ispH (AAW01_06150, A0A0G9MW33)
  dimethylallyl diphosphate + 2 oxidized [2Fe-2S]-[ferredoxin] + H2O = (2E)-4-hydroxy-3-methylbut-2-enyl diphosphate + 2 reduced [2Fe-2S]-[ferredoxin] + 2 H(+) [RHEA:24825]
  isopentenyl diphosphate + 2 oxidized [2Fe-2S]-[ferredoxin] + H2O = (2E)-4-hydroxy-3-methylbut-2-enyl diphosphate + 2 reduced [2Fe-2S]-[ferredoxin] + 2 H(+) [RHEA:24488]
